Pathway: Propanoate metabolism - Kutzneria sp. CA-103260
KEGG pathway kut00640
Organism: Kutzneria sp. CA-103260 (Prokaryotes > Bacteria > Actinomycetota > Kutzneria)
Derived from the reference map by orthology, which does not show that the pathway is active here.
Class: Metabolism > Carbohydrate metabolism

Propanoyl-CoA metabolism, propanoyl-CoA => succinyl-CoA (module M00741, complete in this genome)
1. Propanoyl-CoA => (S)-Methylmalonyl-CoA. ATP + Propanoyl-CoA + HCO3- <=> ADP + Orthophosphate + (S)-Methylmalonyl-CoA (R01859, EC 6.4.1.3). Catalysed by acetyl-CoA/propionyl-CoA/long-chain acyl-CoA carboxylase, biotin carboxylase, biotin carboxyl carrier protein: JJ691_86670; propionyl-CoA/long-chain acyl-CoA carboxylase carboxyl transferase subunit: JJ691_86720; acyl-CoA carboxylase epsilon subunit: JJ691_86710.
2. (S)-Methylmalonyl-CoA <=> (R)-Methylmalonyl-CoA. (R)-Methylmalonyl-CoA <=> (S)-Methylmalonyl-CoA (R02765, EC 5.1.99.1). Catalysed by methylmalonyl-CoA/ethylmalonyl-CoA epimerase: mce_2 (JJ691_90450).
3. (R)-Methylmalonyl-CoA <=> Succinyl-CoA (R00833, EC 5.4.99.2). Catalysed by methylmalonyl-CoA mutase: JJ691_04310, JJ691_04320.

Further reactions
- Propanoyl-CoA <=> Propenoyl-CoA. Propanoyl-CoA + Oxygen <=> Propenoyl-CoA + Hydrogen peroxide (R12356, EC 1.3.3.6). Catalysed by acyl-CoA oxidase: JJ691_42330.
- Propenoyl-CoA <=> 3-Hydroxypropionyl-CoA. 3-Hydroxypropionyl-CoA <=> Propenoyl-CoA + H2O (R03045, EC 4.2.1.17). Catalysed by enoyl-CoA hydratase: JJ691_83360, paaG_12 (JJ691_91090); 3-hydroxyacyl-CoA dehydrogenase / enoyl-CoA hydratase / 3-hydroxybutyryl-CoA epimerase: JJ691_88820.
- 3-Oxopropanoate => Acetyl-CoA. 3-Oxopropanoate + CoA + NAD+ <=> Acetyl-CoA + CO2 + NADH + H+ (R00705, EC 1.2.1.18, 1.2.1.27). Catalysed by malonate-semialdehyde dehydrogenase (acetylating) / methylmalonate-semialdehyde dehydrogenase: mmsA_1 (JJ691_51570), mmsA_2 (JJ691_80550).
- 3-Oxopropanoate => Acetyl-CoA. 3-Oxopropanoate + CoA + NADP+ <=> Acetyl-CoA + CO2 + NADPH + H+ (R00706, EC 1.2.1.18). Catalysed by malonate-semialdehyde dehydrogenase (acetylating) / methylmalonate-semialdehyde dehydrogenase: mmsA_1, mmsA_2.
- (Z)-But-2-ene-1,2,3-tricarboxylate <=> (2S,3R)-3-Hydroxybutane-1,2,3-tricarboxylate. (2S,3R)-3-Hydroxybutane-1,2,3-tricarboxylate <=> (Z)-But-2-ene-1,2,3-tricarboxylate + H2O (R04425, EC 4.2.1.99). Catalysed by aconitate hydratase A / 2-methylisocitrate dehydratase: acnA_2 (JJ691_102420), acnA_1 (JJ691_43000).
- (2S,3R)-3-Hydroxybutane-1,2,3-tricarboxylate <=> Succinate. (2S,3R)-3-Hydroxybutane-1,2,3-tricarboxylate <=> Pyruvate + Succinate (R00409, EC 4.1.3.30). Catalysed by isocitrate/methylisocitrate lyase: aceA (JJ691_47250).
- Propanoyl-CoA <=> Propionyladenylate. Propionyladenylate + CoA <=> AMP + Propanoyl-CoA (R00926, EC 6.2.1.1). Catalysed by acetyl-CoA synthetase: acs_2 (JJ691_28770), acs_3 (JJ691_59800), acs_4 (JJ691_74790).
- Propionyladenylate <=> Propanoate. ATP + Propanoate <=> Diphosphate + Propionyladenylate (R01354, EC 6.2.1.1). Catalysed by acetyl-CoA synthetase: acs_2, acs_3, acs_4.
- Thiamin diphosphate + 2-Oxobutanoate => 2-(alpha-Hydroxypropyl)thiamine diphosphate. 2-Oxobutanoate + Thiamin diphosphate <=> 2-(alpha-Hydroxypropyl)thiamine diphosphate + CO2 (R10996, EC 1.2.4.4). Catalysed by 2-oxoisovalerate dehydrogenase E1 component subunit alpha: pdhA_1 (JJ691_10270), pdhA_2 (JJ691_79010); 2-oxoisovalerate dehydrogenase E1 component subunit beta: pdhB_1 (JJ691_10280), pdhB_2 (JJ691_79020); 2-oxoisovalerate dehydrogenase E1 component: JJ691_03640, bkdA (JJ691_11830).
- 2-(alpha-Hydroxypropyl)thiamine diphosphate + Enzyme N6-(lipoyl)lysine <=> Enzyme N6-(S-propyldihydrolipoyl)lysine + Thiamin diphosphate (R10997, EC 1.2.4.4). Catalysed by 2-oxoisovalerate dehydrogenase E1 component subunit alpha: pdhA_1, pdhA_2; 2-oxoisovalerate dehydrogenase E1 component subunit beta: pdhB_1, pdhB_2; 2-oxoisovalerate dehydrogenase E1 component: JJ691_03640, bkdA.
- Enzyme N6-(S-propyldihydrolipoyl)lysine => Enzyme N6-(dihydrolipoyl)lysine + Propanoyl-CoA. Propanoyl-CoA + Enzyme N6-(dihydrolipoyl)lysine <=> CoA + Enzyme N6-(S-propyldihydrolipoyl)lysine (R10998, EC 2.3.1.168). Catalysed by 2-oxoisovalerate dehydrogenase E2 component (dihydrolipoyl transacylase): JJ691_10290, pdhC_2 (JJ691_79030).
- Enzyme N6-(dihydrolipoyl)lysine => Enzyme N6-(lipoyl)lysine. Enzyme N6-(dihydrolipoyl)lysine + NAD+ <=> Enzyme N6-(lipoyl)lysine + NADH + H+ (R07618, EC 1.8.1.4). Catalysed by dihydrolipoyl dehydrogenase: pdhD_2 (JJ691_55460), pdhD_4 (JJ691_58350).
- Propanoate <=> Propanoyl phosphate. ATP + Propanoate <=> ADP + Propanoyl phosphate (R01353, EC 2.7.2.1). Catalysed by acetate kinase: ackA (JJ691_17540).
- beta-Alanine <=> 3-Oxopropanoate. beta-Alanine + 2-Oxoglutarate <=> 3-Oxopropanoate + L-Glutamate (R00908, EC 2.6.1.19). Catalysed by 4-aminobutyrate aminotransferase: gabT_2 (JJ691_12160), JJ691_51580; 4-aminobutyrate aminotransferase / (S)-3-amino-2-methylpropionate transaminase / 5-aminovalerate transaminase: gabT_1 (JJ691_04910).
- Acetyl-CoA => Malonyl-CoA. ATP + Acetyl-CoA + HCO3- <=> ADP + Orthophosphate + Malonyl-CoA (R00742, EC 6.4.1.2). Catalysed by acetyl-CoA carboxylase biotin carboxyl carrier protein: JJ691_87670; acetyl-CoA/propionyl-CoA/long-chain acyl-CoA carboxylase, biotin carboxylase, biotin carboxyl carrier protein: JJ691_86670.
- (S)-Methylmalonate semialdehyde => Propanoyl-CoA. (S)-Methylmalonate semialdehyde + CoA + NAD+ <=> Propanoyl-CoA + CO2 + NADH + H+ (R00935, EC 1.2.1.27). Catalysed by malonate-semialdehyde dehydrogenase (acetylating) / methylmalonate-semialdehyde dehydrogenase: mmsA_1, mmsA_2.
- Succinate <=> Succinyl-CoA. ATP + Succinate + CoA <=> ADP + Orthophosphate + Succinyl-CoA (R00405, EC 6.2.1.5). Catalysed by succinyl-CoA synthetase alpha subunit: sucD (JJ691_01480), JJ691_85370; succinyl-CoA synthetase beta subunit: sucC_1 (JJ691_01490), sucC_2 (JJ691_85360).

Modules complete in this genome
- Propanoyl-CoA metabolism, propanoyl-CoA => succinyl-CoA (M00741)
